Organism: Labilithrix luteola DSM 27648, genome GCF_001263205.1 (Myxococcota); 9 of 18 orthologous groups of one pathway present.

- GlpA, Glycerol-3-phosphate dehydrogenase (COG0578; EC 1.1.5.3): AKJ09_RS51510 (WP_146655223.1, 521 aa)
  a quinone + sn-glycerol 3-phosphate = dihydroxyacetone phosphate + a quinol
- GpsA, Glycerol-3-phosphate dehydrogenase (COG0240; EC 1.1.1.94): AKJ09_RS25910 (WP_146650231.1, 319 aa), AKJ09_RS28775 (WP_146651068.1, 343 aa), AKJ09_RS36225 (WP_146652414.1, 333 aa), AKJ09_RS41120 (WP_146653301.1, 339 aa)
  (1) sn-glycerol 3-phosphate + NAD(+) = dihydroxyacetone phosphate + NADH + H(+). (2) sn-glycerol 3-phosphate + NADP(+) = dihydroxyacetone phosphate + NADPH + H(+)
- DAK1, Dihydroxyacetone kinase (COG2376; EC 2.7.1.29;EC 2.7.1.121): AKJ09_RS14370 (WP_146647771.1, 559 aa)
  dihydroxyacetone + ATP = dihydroxyacetone phosphate + ADP + H(+); dihydroxyacetone + phosphoenolpyruvate = dihydroxyacetone phosphate + pyruvate
- PksG, 3-hydroxy-3-methylglutaryl CoA synthase (COG3425; EC 2.3.3.10): AKJ09_RS00705 (WP_146645100.1, 400 aa)
  acetoacetyl-CoA + acetyl-CoA + H2O = (3S)-3-hydroxy-3-methylglutaryl-CoA + CoA + H(+)
- HMG1, Hydroxymethylglutaryl-CoA reductase (COG1257; EC 1.1.1.34): AKJ09_RS37775 (WP_275936682.1, 441 aa)
  (R)-mevalonate + 2 NADP(+) + CoA = (3S)-3-hydroxy-3-methylglutaryl-CoA + 2 NADPH + 2 H(+)
- ERG12, Mevalonate kinase (COG1577; EC 2.7.1.36): AKJ09_RS37760 (WP_146652693.1, 340 aa), AKJ09_RS37770 (WP_146652695.1, 306 aa)
  (R)-mevalonate + ATP = (R)-5-phosphomevalonate + ADP + H(+)
- MVD1, Mevalonate pyrophosphate decarboxylase (COG3407; EC 4.1.1.33): AKJ09_RS37765 (WP_146652694.1, 329 aa)
  (R)-5-diphosphomevalonate + ATP = isopentenyl diphosphate + ADP + CO2 + phosphate
- LldD, Isopentenyl-diphosphate delta-isomerase (COG1304; EC 5.3.3.2): AKJ09_RS37750 (WP_146652691.1, 356 aa), AKJ09_RS45820 (WP_146654172.1, 366 aa)
  isopentenyl diphosphate = dimethylallyl diphosphate
- IspA, Geranylgeranyl pyrophosphate synthase (COG0142; EC 2.5.1.10): AKJ09_RS37755 (WP_146652692.1, 372 aa), AKJ09_RS43705 (WP_169928357.1, 343 aa)
  isopentenyl diphosphate + (2E)-geranyl diphosphate = (2E,6E)-farnesyl diphosphate + diphosphate
Not found in this genome: GldA (COG0371), ERG8 (COG3890), Idi (COG1443), Dxr (COG0743), IspD (COG1211), IspE (COG1947), IspF (COG0245), IspG (COG0821), IspH (COG0761)

Pathway or system: Isoprenoid biosynthesis.
